Path2Models BMID000000142080: Lysine biosynthesis
Organism: Borrelia crocidurae (strain Achema)
2 reactions and 2 genes.
The model assigns no subsystems; reactions are grouped by the KEGG pathway of their KEGG reaction, so a group may be only a fragment of its pathway. Arrows are two-way because the pipeline did not curate directions.

1. UDP-N-acetylmuramoyl-L-alanyl-D-glutamyl-meso-2,6-diaminoheptanedioate:D-alanyl-D-alanine ligase(ADP-forming), EC 6.3.2.10, 6.3.2.15
   H(+) + UDP-N-acetylmuramoyl-L-alanyl-D-glutamyl-6-carboxy-L-lysyl-D-alanyl-D-alanine + ADP + phosphate <-> UDP-N-acetylmuramoyl-L-alanyl-D-gamma-glutamyl-meso-2,6-diaminoheptanedioate(4-) + ATP + D-alanyl-D-alanine  (intracellular)
   Genes: Q7M_313

2. UDP-N-acetylmuramoyl-L-alanyl-D-glutamate:(L)-meso-2,6-diaminoheptanedioate gamma-ligase (ADP-forming), EC 6.3.2.13
   H(+) + UDP-N-acetylmuramoyl-L-alanyl-D-gamma-glutamyl-meso-2,6-diaminoheptanedioate(4-) + ADP + phosphate <-> ATP + meso-2,6-diaminopimelic acid dizwitterion + UDP-N-acetylmuramoyl-L-alanyl-D-glutamate(4-)  (intracellular)
   Genes: Q7M_201

Genes: Q7M_313, Q7M_201